Pcdhb19
Organism: Mus musculus (translated from human by orthology)
Evidence: text mining, prediction, high-throughput screens or automatic expansion of pathway diagrams; not curated as such by hand
Identifier: Q91Y01

Text-mined or predicted regulation:
- Transcription factors without a cited paper, each regulates transcription of Pcdhb19: Creb1, Jun [RegNetwork, TRED, DoRothEA confidence D]